Organism: Yersinia pseudotuberculosis IP 32953. Proteins placed by automatic annotation (unreviewed entries).

Member: long-chain-acyl-CoA dehydrogenase (EC 1.3.8.8); medium-chain acyl-CoA dehydrogenase (EC 1.3.8.7). Genes: fadF (YPTB0883, Q66E10)
  a long-chain 2,3-saturated fatty acyl-CoA + oxidized [electron-transfer flavoprotein] + H(+) = a long-chain (2E)-enoyl-CoA + reduced [electron-transfer flavoprotein] [RHEA:17721]
  a medium-chain 2,3-saturated fatty acyl-CoA + oxidized [electron-transfer flavoprotein] + H(+) = a medium-chain (2E)-enoyl-CoA + reduced [electron-transfer flavoprotein] [RHEA:14477]

Pathway: fatty acid beta-oxidation (lipid metabolism) in Yersinia pseudotuberculosis IP 32953.
